Organism: Citrus clementina
Source: MapMan bin assignment (PLAZA 5.0)

Genes assigned to this bin (1):
- LOC18033156 (DEAD-box ATP-dependent RNA helicase 42)

MapMan bin: RNA processing > pre-mRNA splicing > spliceosome assembly and disassembly > RNA helicase activities > RNA helicase (Prp5)
Identifier: 16.2.7.1.2
Parent bin: RNA processing > pre-mRNA splicing > spliceosome assembly and disassembly > RNA helicase activities
